(+)-secoisolariciresinol diglucoside biosynthesis

Organism: Salvia miltiorrhiza Bunge
Source: RedsageCyc enzyme list, placed on PMN pathways by enzyme name (computationally predicted pathway/genome database)

Reactions in order:
1. UDP-α-D-glucose + (+)-secoisolariciresinol => (+)-secoisolariciresinol monoglucoside + UDP + H+ (EC 2.4.1.-; RXN-15442)
   enzyme: (+)-secoisolariciresinol glucosyltransferase, encoded by SMIL_00010498
2. UDP-α-D-glucose + (+)-secoisolariciresinol monoglucoside => (+)-secoisolariciresinol diglucoside + UDP + H+ (EC 2.4.1.-; RXN-15443)
   enzyme: (+)-secoisolariciresinol monoglucoside glucosyltransferase, encoded by SMIL_00010498

Genes (1): SMIL_00010498

Identifier: PWY-7487
Pathway class: Glycosylation; Lignan Biosynthesis
Linked pathways: (+)-secoisolariciresinol -> matairesinol biosynthesis
Expected taxonomic range: Magnoliopsida
Expected taxonomic range: Magnoliopsida
References: PMID 19779640, 20003621, 22568875, 17870138, 18248594, 1956133, 21443631, 16415215, 24429845, 12162547, 15949826, 20514607, 24678929

Summary (from the reference record of this pathway):
Secoisolariciresinol diglucoside is an lignan glucoside mainly found in flax (Linum usutatissimum) or more specifically in flax seeds [PMID 19779640]. This lignan diglucoside is associated with numerous health benefits for humans due to its influence on hormone balance, antioxidant activity and effects on the activity of certain enzymes involved in lipid and glucose metabolism [PMID 20003621]. It is also a precursor to diversified lignans, e.g. the phytoestrogen enterolactol [PMID 24429845]. Glucosylation represents one of the key modifications in the biosynthesis of secondary metabolites and is often catalyzed by UDP-glucose dependent glucosyltransferases (UGT's) [PMID 21443631] which belong to the family 1 of the superfamily of glycosyltransferases [PMID 16415215]. The genome of flax appears to host about 137 UGT's [PMID 22568875] but only comparably few have been characterized and their molecular function confirmed (see podophyllotoxin glucosides metabolism, [PMID 17870138]; sesaminol glucoside biosynthesis, [PMID 18248594, 19561332]). The (+)-secoisolariciresinol diglucoside differs from other lignan di-, and triglucosides, for instance (+)-sesaminol 2-O-β-D-gentiobioside and (+)-sesaminol 2-O-β-D-gentiotrioside (see sesaminol glucoside biosynthesis) in structure and biosynthetic genesis. Whereas the sesaminol di- and triglucoside originate from (+)-pinoresinol (see matairesinol biosynthesis) via (+)-sesamin (see sesamin biosynthesis), (+)-secoisolariciresinol diglucoside stems from the (-) enatiomer, i.e. (-)-pinoresinol of the matairesinol biosynthesis pathway. Lignans show a high diversity, their biosynthesis is often enantiomer-specific [PMID 15949826, 20514607] and even differ between the various organs of a plant [PMID 12162547]. The formation of (+)-secoisolariciresinol diglucoside is realized by the consecutive glucosylation via (+)-secoisolariciresinol monoglucoside which is catalyzed in flax by the (+)-secoisolariciresinol glucosyltransferase [PMID 24678929].
